16bestgem Fucus serratus MALE: ethylene biosynthesis III (microbes)
Organism: Fucus serratus
6 reactions and 31 genes.

1. NADH:Fe2+ oxidoreductase
   2 a siderophore-bound Fe(III) + NADH -> 2 a siderophore-bound Fe(II) + NAD+ + H+  (cytosol)
   Genes: (F_serratus_M_contig573_16135_1 and F_serratus_M_contig5825_16291_1 and F_serratus_M_contig5060_14951_1 and F_serratus_M_contig931_20707_1) or (F_serratus_M_contig3052_9887_1 and F_serratus_M_contig4020_12515_1 and F_serratus_M_contig3097_10003_1) or (F_serratus_M_contig518_15167_1) or (F_serratus_M_contig3097_10004_1) or (F_serratus_M_contig5825_16291_1 and F_serratus_M_contig5060_14951_1 and F_serratus_M_contig931_20707_1) or (F_serratus_M_contig573_16135_1) or (F_serratus_M_contig3097_10004_1 and F_serratus_M_contig3052_9887_1 and F_serratus_M_contig4020_12515_1 and F_serratus_M_contig3097_10003_1) or (F_serratus_M_contig492_14616_1 and F_serratus_M_contig25_7978_1)

2. RXN-14960
   a siderophore-bound Fe(II) + H+ -> a siderophore + Fe2+  (cytosol)

3. Fenton reaction
   hydrogen peroxide + Fe2+ -> hydroxyl radical + OH- + Fe3+  (cytosol)

4. RXN-12539
   4-(methylsulfanyl)-2-oxobutanoate + hydroxyl radical -> ethene + methanethiol + 2 CO2  (cytosol)

5. RXN-12541
   2 dioxygen + 2 Fe2+ -> 2 superoxide + 2 Fe3+  (cytosol)

6. Superoxide:superoxide oxidoreductase
   2 superoxide + 2 H+ -> hydrogen peroxide + dioxygen  (cytosol)
   Genes: (F_serratus_M_contig866_20028_1) or (F_serratus_M_contig64_17322_1) or (F_serratus_M_contig2888_9249_1 and F_serratus_M_contig3388_10852_1) or (F_serratus_M_contig5959_16510_1 and F_serratus_M_contig336_10754_1 and F_serratus_M_contig915_20553_1 and F_serratus_M_contig336_10762_1 and F_serratus_M_contig5348_15436_1 and F_serratus_M_contig2602_8383_1 and F_serratus_M_contig336_10763_1 and F_serratus_M_contig246_7817_1 and F_serratus_M_contig4869_14507_1 and F_serratus_M_contig4869_14506_1 and F_serratus_M_contig4448_13540_1 and F_serratus_M_contig246_7816_1) or (F_serratus_M_contig234_7386_1) or (F_serratus_M_contig1238_1801_1) or (F_serratus_M_contig1435_3113_1) or (F_serratus_M_contig5959_16510_1 and F_serratus_M_contig336_10754_1 and F_serratus_M_contig915_20553_1 and F_serratus_M_contig336_10762_1 and F_serratus_M_contig5348_15436_1 and F_serratus_M_contig2602_8383_1 and F_serratus_M_contig336_10763_1 and F_serratus_M_contig246_7817_1 and F_serratus_M_contig64_17322_1 and F_serratus_M_contig4869_14507_1 and F_serratus_M_contig4869_14506_1 and F_serratus_M_contig4448_13540_1 and F_serratus_M_contig246_7816_1) or (F_serratus_M_contig133_2454_1) or (F_serratus_M_contig5959_16510_1 and F_serratus_M_contig915_20553_1 and F_serratus_M_contig4869_14507_1 and F_serratus_M_contig4869_14506_1 and F_serratus_M_contig5348_15436_1) or (F_serratus_M_contig336_10754_1 and F_serratus_M_contig2602_8383_1 and F_serratus_M_contig246_7817_1 and F_serratus_M_contig4448_13540_1 and F_serratus_M_contig246_7816_1) or (F_serratus_M_contig336_10763_1 and F_serratus_M_contig336_10762_1)